MapMan bin: Lipid metabolism > lipid degradation > triacylglycerol lipase activities
Species: Zoysia japonica ssp. nagirizaki
Database: MapMan bin assignment (PLAZA 5.0)
Identifier: 5.7.1
Parent bin: Lipid metabolism > lipid degradation
Child terms with annotated genes: Lipid metabolism > lipid degradation > triacylglycerol lipase activities > monoacylglycerol lipase (7); Lipid metabolism > lipid degradation > triacylglycerol lipase activities > diacyl-/triacylglycerol lipase activities (10)

Lipid metabolism > lipid degradation > triacylglycerol lipase activities > monoacylglycerol lipase (7):
- Zjn_sc00005.1.g01960.1.sm.mkhc
- Zjn_sc00008.1.g10850.1.am.mk
- Zjn_sc00040.1.g04570.1.sm.mk
- Zjn_sc00055.1.g01060.1.am.mk
- Zjn_sc00062.1.g00560.1.sm.mkhc
- Zjn_sc00070.1.g00190.1.am.mkhc
- Zjn_sc00246.1.g00060.1.am.mk

Lipid metabolism > lipid degradation > triacylglycerol lipase activities > diacyl-/triacylglycerol lipase activities (10):
- Zjn_sc00004.1.g00470.1.sm.mkhc
- Zjn_sc00007.1.g03720.1.am.mk
- Zjn_sc00009.1.g11140.1.sm.mkhc
- Zjn_sc00016.1.g04140.1.sm.mkhc
- Zjn_sc00023.1.g05340.1.am.mk
- Zjn_sc00032.1.g01620.1.sm.mk
- Zjn_sc00069.1.g00930.1.sm.mk
- Zjn_sc00078.1.g01390.1.am.mk
- Zjn_sc00094.1.g00780.1.sm.mkhc
- Zjn_sc00113.1.g00350.1.am.mk
